Fatty acid biosynthesis in Babesia bovis T2Bo
Subsystem of Path2Models BMID000000140622, a genome-scale metabolic model of Babesia bovis T2Bo. It holds 3 reactions and 5 genes.
The model assigns no subsystems; reactions are grouped by the KEGG pathway of their KEGG reaction, so a group may be only a fragment of its pathway. Arrows are two-way because the pipeline did not curate directions.

reaction | equation | compartment | EC | gene rule | PMID
Palmitate:CoA ligase (AMP-forming) | diphosphate(3-) + AMP + palmitoyl-CoA <-> palmitate + CoA + ATP | intracellular | 6.2.1.12, 6.2.1.3 | BBOV_III002500 or BBOV_III010400 or BBOV_IV000960 | -
R07764 | H2O + (2E)-Octadecenoyl-[acp] <-> 3-Hydroxyoctadecanoyl-[acp] | intracellular | 4.2.1.134 | BBOV_III006410 | -
R07765 | H(+) + NADH(2-) + (2E)-Octadecenoyl-[acp] <-> Octadecanoyl-[acyl-carrier protein] + NAD(+) | intracellular | 1.3.1.93 | BBOV_III001830 | -

Genes: BBOV_III002500, BBOV_III010400, BBOV_IV000960, BBOV_III006410, BBOV_III001830